Ribosome 50S subunit in Synechococcus elongatus PCC 7942 FACHB-805

Genome GCF_000012525.1 (Cyanobacteriota); 31 of 33 orthologous groups present.

- RplA, Ribosomal protein L1 (COG0081): SYNPCC7942_RS03250 (WP_011377655.1, 237 aa)
- RplB, Ribosomal protein L2 (COG0090): SYNPCC7942_RS11320 (WP_011378366.1, 287 aa)
- RplC, Ribosomal protein L3 (COG0087): SYNPCC7942_RS11335 (WP_011244175.1, 213 aa)
- RplD, Ribosomal protein L4 (COG0088): SYNPCC7942_RS11330 (WP_011244176.1, 210 aa)
- RplE, Ribosomal protein L5 (COG0094): SYNPCC7942_RS11275 (WP_011244187.1, 179 aa)
- RplF, Ribosomal protein L6P/L9E (COG0097): SYNPCC7942_RS11265 (WP_011244189.1, 179 aa)
- RplI, Ribosomal protein L9 (COG0359): SYNPCC7942_RS13005 (WP_011243861.1, 152 aa)
- RplJ, Ribosomal protein L10 (COG0244): SYNPCC7942_RS03245 (WP_011243205.1, 175 aa)
- RplK, Ribosomal protein L11 (COG0080): SYNPCC7942_RS03255 (WP_011377656.1, 141 aa)
- RplL, Ribosomal protein L7/L12 (COG0222): SYNPCC7942_RS03240 (WP_011243206.1, 128 aa)
- RplM, Ribosomal protein L13 (COG0102): SYNPCC7942_RS11210 (WP_011244201.1, 151 aa)
- RplN, Ribosomal protein L14 (COG0093): SYNPCC7942_RS11285 (WP_011244185.1, 121 aa)
- RplO, Ribosomal protein L15 (COG0200): SYNPCC7942_RS11250 (WP_011244192.1, 147 aa)
- RplP, Ribosomal protein L16/L10AE (COG0197): SYNPCC7942_RS11300 (WP_011244182.1, 142 aa)
- RplQ, Ribosomal protein L17 (COG0203): SYNPCC7942_RS11220 (WP_011244199.1, 116 aa)
- RplR, Ribosomal protein L18 (COG0256): SYNPCC7942_RS11260 (WP_011244190.1, 120 aa)
- RplS, Ribosomal protein L19 (COG0335): SYNPCC7942_RS12900 (WP_039755904.1, 120 aa)
- RplT, Ribosomal protein L20 (COG0292): SYNPCC7942_RS06540 (WP_011242589.1, 116 aa)
- RplU, Ribosomal protein L21 (COG0261): SYNPCC7942_RS06245 (WP_011377922.1, 127 aa)
- RplV, Ribosomal protein L22 (COG0091): SYNPCC7942_RS11310 (WP_011244180.1, 117 aa)
- RplW, Ribosomal protein L23 (COG0089): SYNPCC7942_RS11325 (WP_011244177.1, 100 aa)
- RplX, Ribosomal protein L24 (COG0198): SYNPCC7942_RS11280 (WP_011244186.1, 113 aa)
- RpmA, Ribosomal protein L27 (COG0211): SYNPCC7942_RS06250 (WP_011242644.1, 88 aa)
- RpmB, Ribosomal protein L28 (COG0227): SYNPCC7942_RS00210 (WP_011243767.1, 78 aa)
- RpmC, Ribosomal protein L29 (COG0255): SYNPCC7942_RS11295 (WP_011244183.1, 64 aa)
- RpmE, Ribosomal protein L31 (COG0254): SYNPCC7942_RS11200 (WP_011244203.1, 77 aa)
- RpmF, Ribosomal protein L32 (COG0333): SYNPCC7942_RS05120 (WP_011242859.1, 58 aa)
- RpmG, Ribosomal protein L33 (COG0267): SYNPCC7942_RS13735 (WP_011242739.1, 64 aa)
- RpmH, Ribosomal protein L34 (COG0230): SYNPCC7942_RS08235 (WP_011242384.1, 45 aa)
- RpmI, Ribosomal protein L35 (COG0291): SYNPCC7942_RS06545 (WP_011242588.1, 66 aa)
- RpmJ, Ribosomal protein L36 (COG0257): SYNPCC7942_RS13815 (WP_011244195.1, 37 aa)
Not found in this genome: RplY (COG1825), RpmD (COG1841)
